Protein modification > lipidation > glycophosphatidylinositol (GPI) anchor addition > GPI transamidase complex > component PIG-T
Calamus simplicifolius, MapMan bin assignment (PLAZA 5.0)

Identifier: 18.3.4.2.3
Parent bin: Protein modification > lipidation > glycophosphatidylinositol (GPI) anchor addition > GPI transamidase complex

Genes assigned to this bin (1):
- CALSI_Maker00026736
